UDP-alpha-D-xylose biosynthesis in Halapricum salinum

Class: Nucleotide-sugar biosynthesis. Proteins placed by automatic annotation (unreviewed entries).

Other members. Genes: DV733_11175 (A0A4D6HDY4)
